Glycerophospholipid metabolism - Caulifigura coniformis
KEGG pathway ccos00564
Organism: Caulifigura coniformis (Prokaryotes > Bacteria > Planctomycetota > Caulifigura)
Projected from a reference pathway through KEGG orthologs, so not all of it need apply to this organism.
Only part of this genome's gene assignments is listed here.
Class: Metabolism > Lipid metabolism

Reactions
* Phosphatidate => CDP-diacylglycerol. CTP + Phosphatidate <=> Diphosphate + CDP-diacylglycerol (R01799, EC 2.7.7.41). Catalysed by phosphatidate cytidylyltransferase: cdsA (Pan44_32770).
* 1,2-Diacyl-sn-glycerol => Phosphatidate. ATP + 1,2-Diacyl-sn-glycerol <=> ADP + Phosphatidate (R02240, EC 2.7.1.107). Catalysed by diacylglycerol kinase (ATP): dgkA (Pan44_02760).
* Diacylglycerylhomoserine => Diacylglyceryl-N,N,N-trimethylhomoserine. Diacylglycerylhomoserine + 3 S-Adenosyl-L-methionine <=> Diacylglyceryl-N,N,N-trimethylhomoserine + 3 S-Adenosyl-L-homocysteine (R09073). Catalysed by S-adenosylmethionine-diacylgycerolhomoserine-N-methlytransferase: ubiE_2 (Pan44_10880).
* sn-Glycero-3-phosphocholine => sn-Glycerol 3-phosphate + Choline. sn-Glycero-3-phosphocholine + H2O <=> Choline + sn-Glycerol 3-phosphate (R01030, EC 3.1.4.46). Catalysed by glycerophosphoryl diester phosphodiesterase: ugpQ_1 (Pan44_08200), glpQ1 (Pan44_35020), glpQ (Pan44_41450), ugpQ_2 (Pan44_51210).
* sn-Glycerol 3-phosphate <=> Glycerone phosphate. sn-Glycerol 3-phosphate + NAD+ <=> Glycerone phosphate + NADH + H+ (R00842, EC 1.1.1.94). Catalysed by glycerol-3-phosphate dehydrogenase (NAD(P)+): gpsA (Pan44_06690).
* Glycerone phosphate => sn-Glycerol 1-phosphate. sn-Glycerol 1-phosphate + NAD+ <=> Glycerone phosphate + NADH + H+ (R05679, EC 1.1.1.261). Catalysed by glycerol-1-phosphate dehydrogenase [NAD(P)+]: egsA (Pan44_41170).
* Glycerone phosphate => sn-Glycerol 1-phosphate. sn-Glycerol 1-phosphate + NADP+ <=> Glycerone phosphate + NADPH + H+ (R05680, EC 1.1.1.261). Catalysed by glycerol-1-phosphate dehydrogenase [NAD(P)+]: egsA.
* sn-Glycerol 3-phosphate <=> Glycerone phosphate. sn-Glycerol 3-phosphate + NADP+ <=> Glycerone phosphate + NADPH + H+ (R00844, EC 1.1.1.94). Catalysed by glycerol-3-phosphate dehydrogenase (NAD(P)+): gpsA.
* sn-Glycerol 3-phosphate <=> Glycerone phosphate. sn-Glycerol 3-phosphate + FAD <=> Glycerone phosphate + FADH2 (R00848, EC 1.1.5.3). Catalysed by glycerol-3-phosphate dehydrogenase: glpD (Pan44_43010).
* sn-Glycerol 3-phosphate => 1-Acyl-sn-glycerol 3-phosphate. Acyl phosphate + sn-Glycerol 3-phosphate <=> 1-Acyl-sn-glycerol 3-phosphate + Orthophosphate (R12241, EC 2.3.1.275). Catalysed by acyl phosphate:glycerol-3-phosphate acyltransferase: plsY (Pan44_52040).
* Ethanolamine <=> Acetaldehyde. Ethanolamine <=> Acetaldehyde + Ammonia (R00749, EC 4.3.1.7). Catalysed by ethanolamine ammonia-lyase large subunit: eutB (Pan44_10970); ethanolamine ammonia-lyase small subunit: eutC (Pan44_10990).
* sn-Glycero-3-phosphoethanolamine => Ethanolamine + sn-Glycerol 3-phosphate. sn-Glycero-3-phosphoethanolamine + H2O <=> Ethanolamine + sn-Glycerol 3-phosphate (R01470, EC 3.1.4.46). Catalysed by glycerophosphoryl diester phosphodiesterase: ugpQ_1, glpQ1, glpQ, ugpQ_2.
* 2-Acyl-sn-glycero-3-phosphoethanolamine => Phosphatidylethanolamine. Acyl-[acyl-carrier protein] + 2-Acyl-sn-glycero-3-phosphoethanolamine <=> Acyl-carrier protein + Phosphatidylethanolamine (R04864, EC 2.3.1.40). Catalysed by acyl-[acyl-carrier-protein]-phospholipid O-acyltransferase / long-chain-fatty-acid--[acyl-carrier-protein] ligase: aas (Pan44_24650).
* CDP-diacylglycerol => Phosphatidylglycerophosphate. CDP-diacylglycerol + sn-Glycerol 3-phosphate <=> CMP + Phosphatidylglycerophosphate (R01801, EC 2.7.8.5). Catalysed by CDP-diacylglycerol---glycerol-3-phosphate 3-phosphatidyltransferase: pgsA (Pan44_00600).
* Phosphatidylglycerophosphate => Phosphatidylglycerol. Phosphatidylglycerophosphate + H2O <=> Phosphatidylglycerol + Orthophosphate (R02029, EC 3.1.3.27). Catalysed by phosphatidylglycerophosphatase A: pgpA (Pan44_48750).
* Phosphatidylglycerol => Cardiolipin. 2 Phosphatidylglycerol <=> Cardiolipin + Glycerol (R07390, EC 2.7.8.-). Catalysed by cardiolipin synthase A/B: clsA (Pan44_05820), ywiE (Pan44_46450).

Modules complete in this genome
* Phosphatidylethanolamine (PE) biosynthesis, PA => PS => PE (M00093)
